Protein modification > glycosylation > N-linked glycosylation > oligosaccharyl transferase (OST) complex > component OST4
Cenchrus purpureus, MapMan bin assignment (PLAZA 5.0)

Identifier: 18.1.1.5.4
Parent bin: Protein modification > glycosylation > N-linked glycosylation > oligosaccharyl transferase (OST) complex

Genes assigned to this bin (1):
- GWHGAORA049586
